Steroid degradation - Aureibaculum algae
KEGG pathway fbe00984
Organism: Aureibaculum algae (Prokaryotes > Bacteria > Bacteroidota > Aureibaculum)
Genes are placed on KEGG's reference pathway by orthology. The organism may not use every step.
Class: Metabolism > Xenobiotics biodegradation and metabolism

Reactions:
3-[(3aS,4S,5R,7aS)-5-Hydroxy-7a-methyl-1-oxooctahydro-1H-inden-4-yl]-3-oxopropanoyl-CoA => Acetyl-CoA + (3aS,4S,5R,7aS)-5-Hydroxy-7a-methyl-1-oxooctahydro-1H-indene-4-carboxyl-CoA. 3-[(3aS,4S,5R,7aS)-5-Hydroxy-7a-methyl-1-oxooctahydro-1H-inden-4-yl]-3-oxopropanoyl-CoA + CoA <=> (3aS,4S,5R,7aS)-5-Hydroxy-7a-methyl-1-oxooctahydro-1H-indene-4-carboxyl-CoA + Acetyl-CoA (R13479, EC 2.3.1.16). Catalysed by acetyl-CoA acyltransferase: FF125_05335.
9-Carboxy-6-methyl-3,7-dioxononanoyl-CoA => Acetyl-CoA + 7-Carboxy-4-methyl-5-oxoheptanoyl-CoA. 9-Carboxy-6-methyl-3,7-dioxononanoyl-CoA + CoA <=> 7-Carboxy-4-methyl-5-oxoheptanoyl-CoA + Acetyl-CoA (R13483, EC 2.3.1.16). Catalysed by acetyl-CoA acyltransferase: FF125_05335.
3,24-Dioxocholest-4-en-26-oyl-CoA => Propanoyl-CoA + 3-Oxochol-4-en-24-oyl-CoA. 3,24-Dioxocholest-4-en-26-oyl-CoA + CoA <=> 3-Oxochol-4-en-24-oyl-CoA + Propanoyl-CoA (R13467, EC 2.3.1.16). Catalysed by acetyl-CoA acyltransferase: FF125_05335.
3,22-Dioxochol-4-en-24-oyl-CoA => Acetyl-CoA + 3-Oxopregnene-20-carboxyl-CoA. 3,22-Dioxochol-4-en-24-oyl-CoA + CoA <=> 3-Oxopregnene-20-carboxyl-CoA + Acetyl-CoA (R13471, EC 2.3.1.16). Catalysed by acetyl-CoA acyltransferase: FF125_05335.
